# Cytoskeleton in muscle cells - Falco peregrinus (peregrine falcon)
KEGG pathway fpg04820
Organism: Falco peregrinus (peregrine falcon) (Eukaryotes > Animals > Birds > Falconiformes)
Derived from the reference map by orthology, which does not show that the pathway is active here.
Class: Cellular Processes > Cell motility

Genes:
  COL1A2 (101921645): collagen type I alpha 2 chain [K06236]
  COL1A1 (101924780): collagen type I alpha 1 chain [K06236]
  COL3A1 (101919840): collagen type III alpha 1 chain [K19720]
  COL27A1 (101917897): collagen alpha-1(XXVII) chain-like [K19721]
  COL24A1 (101919833): collagen type XXIV alpha 1 chain [K19721]
  COL5A2 (101920017): collagen type V alpha 2 chain [K19721]
  COL11A1 (101921966): collagen type XI alpha 1 chain [K19721]
  COL5A1 (101924031): collagen type V alpha 1 chain [K19721]
  106112062: fibril-forming collagen alpha chain-like [K19721]
  COL9A3 (101920089): collagen type IX alpha 3 chain [K08131]
  COL9A1 (101921800): collagen type IX alpha 1 chain [K08131]
  COL9A2 (101922146): collagen type IX alpha 2 chain [K08131]
  DCN (101923960): decorin [K04660]
  VCAN (101910527): versican [K06793]
  COL6A1 (101918577): collagen type VI alpha 1 chain [K06238]
  COL6A2 (101918752): collagen type VI alpha 2 chain [K06238]
  COL6A6 (101920384): collagen type VI alpha 6 chain [K06238]
  COL6A3 (101922851): collagen type VI alpha 3 chain [K06238]
  THBS1 (101915773): thrombospondin 1 [K16857]
  THBS4 (101920098): thrombospondin 4 [K04659]
  THBS3 (101921164): thrombospondin 3 [K04659]
  THBS2 (101923157): thrombospondin 2 [K04659]
  COMP (101923991): cartilage oligomeric matrix protein [K04659]
  FBN1 (101922039): fibrillin 1 [K06825]
  FBN3 (101919388): fibrillin 3 [K23342]
  FBN2 (101920787): fibrillin 2 [K23342]
  COL4A6 (101918166): collagen type IV alpha 6 chain [K06237]
  COL4A5 (101918345): collagen type IV alpha 5 chain [K06237]
  COL4A4 (101922424): collagen type IV alpha 4 chain [K06237]
  COL4A3 (101922604): collagen type IV alpha 3 chain [K06237]
  COL4A2 (101924055): collagen type IV alpha 2 chain [K06237]
  COL4A1 (101924227): collagen type IV alpha 1 chain [K06237]
  FBLN2 (101913039): fibulin 2 [K17307]
  FBLN1 (101922431): fibulin 1 [K17307]
  HSPG2 (101918976): heparan sulfate proteoglycan 2 [K06255]
  NID2 (101913457): nidogen 2 [K06826]
  NID1 (101913948): nidogen 1 [K06826]
  FN1 (101911302): fibronectin 1 [K05717]
  SDC1 (101924081): syndecan 1 [K06257]
  SDC2 (101920854): syndecan 2 [K16336]
  SDC3 (101919713): syndecan 3 [K16337]
  SDC4 (101918390): syndecan 4 [K16338]
  AGRN (101919034): agrin [K06254]
  DSC1 (101914502): desmocollin-2 [K07601]
  DSG2 (101914677): desmoglein 2 [K07597]
  PKP2 (101918476): plakophilin 2 [K12642]
  JUP (101918848): junction plakoglobin [K10056]
  DSP (101911523): desmoplakin [K10381]
  VIM (101918069): vimentin [K07606]
  DES (101923458): desmin [K07610]
  LAMA2 (101918838): laminin subunit alpha 2 [K05637]
  LAMA1 (101920298): laminin subunit alpha 1 [K05637]
  ITGA1 (101916108): integrin subunit alpha 1 [K06480]
  ITGA2 (101915932): integrin subunit alpha 2 [K06481]
  ITGA2B (101913845): integrin subunit alpha 2b [K06476]
  ITGA3 (101915907): integrin subunit alpha 3 [K06482]
  ITGA4 (101915570): integrin subunit alpha 4 [K06483]
  ITGA5 (101923738): integrin subunit alpha 5 [K06484]
  ITGA6 (101924838): integrin subunit alpha 6 [K06485]
  ITGA8 (101922157): integrin subunit alpha 8 [K06584]
  ITGA9 (101919942): integrin subunit alpha 9 [K06585]
  ITGA10 (101918997): integrin subunit alpha 10 [K06586]
  ITGA11 (101911569): integrin subunit alpha 11 [K06587]
  ITGAV (101920061): integrin subunit alpha V [K06487]
  ITGB1 (101917395): integrin subunit beta 1 [K05719]
  ITGB3 (101924792): integrin subunit beta 3 [K06493]
  ITGB4 (101923093): integrin subunit beta 4 [K06525]
  ITGB5 (101923809): integrin subunit beta 5 [K06588]
  ITGB6 (101915498): integrin subunit beta 6 [K06589]
  ITGB8 (101918459): integrin subunit beta 8 [K06591]
  TLN1 (101914148): talin 1 [K06271]
  TLN2 (101922438): talin 2 [K06271]
  VCL (101915718): vinculin [K05700]
  ACTN2 (101924057): actinin alpha 2 [K21073]
  ACTB (101912716): actin beta [K05692]
  ACTG1 (101919774): actin gamma 1 [K05692]
  101924846: actin, cytoplasmic type 5 [K05692]
  ACTG2 (101922067): actin, gamma 2, smooth muscle, enteric [K12315]
  DAG1 (101916670): dystroglycan 1 [K06265]
  SGCA (101915388): sarcoglycan alpha [K12565]
  SGCE (101913575): sarcoglycan epsilon [K27061]
  SGCB (101921784): sarcoglycan beta [K12566]
  SGCD (101922993): sarcoglycan delta [K12563]
  SGCG (101923849): sarcoglycan gamma [K12564]
  SGCZ (101918670): zeta-sarcoglycan [K27062]
  SSPN (101917418): sarcospan [K22194]
  SNTA1 (101911954): syntrophin alpha 1 [K24063]
  SNTB2 (101913086): syntrophin beta 2 [K24064]
  SNTB1 (101918358): syntrophin beta 1 [K24064]
  DTNA (101912988): dystrobrevin alpha [K26998]
  FLNC (101921248): filamin [K27393]
